Organism: Tabrizicola piscis. Proteins placed by automatic annotation (unreviewed entries).

Sub-pathway: L-tryptophan from chorismate
Step 1 of 5: anthranilate synthase (EC 4.1.3.27). Genes: trpE (EI545_18545, A0A3S8UAN0)
  chorismate + L-glutamine = anthranilate + pyruvate + L-glutamate + H(+) [RHEA:21732]
Step 2 of 5: anthranilate phosphoribosyltransferase (EC 2.4.2.18). Genes: trpD (EI545_18460, A0A3S8UAL8)
  N-(5-phospho-beta-D-ribosyl)anthranilate + diphosphate = 5-phospho-alpha-D-ribose 1-diphosphate + anthranilate [RHEA:11768]
Step 3 of 5: phosphoribosylanthranilate isomerase (EC 5.3.1.24). Genes: trpF (EI545_06095, A0A3S8U4G9)
  N-(5-phospho-beta-D-ribosyl)anthranilate = 1-(2-carboxyphenylamino)-1-deoxy-D-ribulose 5-phosphate [RHEA:21540]
Step 4 of 5: indole-3-glycerol-phosphate synthase (EC 4.1.1.48). Genes: trpC (EI545_18455, A0A3S8UAP8)
  1-(2-carboxyphenylamino)-1-deoxy-D-ribulose 5-phosphate + H(+) = (1S,2R)-1-C-(indol-3-yl)glycerol 3-phosphate + CO2 + H2O [RHEA:23476]
Step 5 of 5: tryptophan synthase (EC 4.2.1.20). Genes: trpB (EI545_06085, A0A3S8U4E3), trpA (EI545_15165, A0A3S8U905)
  (1S,2R)-1-C-(indol-3-yl)glycerol 3-phosphate + L-serine = D-glyceraldehyde 3-phosphate + L-tryptophan + H2O [RHEA:10532]

Pathway: L-tryptophan biosynthesis (amino-acid biosynthesis) in Tabrizicola piscis.
